MapMan bin: Coenzyme metabolism > coenzyme A synthesis > pantothenate synthesis > pantoate:beta-alanine ligase
Species: Ostreococcus lucimarinus
Database: MapMan bin assignment (Mercator4 X4, Ensembl Plants 39)
Identifier: 7.4.1.2
Parent bin: Coenzyme metabolism > coenzyme A synthesis > pantothenate synthesis

Genes assigned to this bin (1):
- OSTLU_35160 (predicted protein)
